Organism: Limihaloglobus sulfuriphilus. Proteins placed by automatic annotation (unreviewed entries).

Member: 3-deoxy-8-phosphooctulonate synthase (EC 2.5.1.55). Genes: kdsA (SMSP2_00960, A0A1Q2MD29)
  D-arabinose 5-phosphate + phosphoenolpyruvate + H2O = 3-deoxy-alpha-D-manno-2-octulosonate-8-phosphate + phosphate [RHEA:14053]

Pathway: lipopolysaccharide biosynthesis (bacterial outer membrane biogenesis) in Limihaloglobus sulfuriphilus.
